Upstream protein: TCIM
Organism: Homo sapiens
Modification: phosphorylation
Evidence: text mining, prediction, high-throughput screens or automatic expansion of pathway diagrams; not curated as such by hand; the effect may be indirect
Protein name: Transcriptional and immune response regulator

Proteins and sites reported downstream:
- MAPT: Thr529 [Sparser; PMID 21843906]